A KEGG organism pathway
Organism: Gossypium arboreum (tree cotton) (Eukaryotes > Plants > Eudicots > Mallow family)
Derived from the reference map by orthology, which does not show that the pathway is active here.

Genes
* 108453253: polyubiquitin [K08770]
* 108451830: polyubiquitin-like [K08770]
* 108483306: polyubiquitin-like [K08770]
* 108451831: polyubiquitin-like [K08770]
* 108464014: polyubiquitin [K08770]
* 108451832: polyubiquitin [K08770]
* 108481202: ubiquitin-60S ribosomal protein L40-like [K02927]
* 108472962: ubiquitin-60S ribosomal protein L40-like [K02927]
* 108454470: ubiquitin-60S ribosomal protein L40 [K02927]
* 108454587: ubiquitin-60S ribosomal protein L40 [K02927]
* 108454635: ubiquitin-60S ribosomal protein L40 [K02927]
* 108479650: ubiquitin-40S ribosomal protein S27a [K02977]
* 108470443: ubiquitin-40S ribosomal protein S27a [K02977]
* 108489409: ubiquitin-40S ribosomal protein S27a [K02977]
* 108469927: ubiquitin-40S ribosomal protein S27a [K02977]
* 108457788: ubiquitin-40S ribosomal protein S27a-like [K02977]
* 108482973: ubiquitin-activating enzyme E1 1-like [K03178; EC 6.2.1.45]
* 108486204: ubiquitin-activating enzyme E1 1-like isoform X1 [K03178; EC 6.2.1.45]
* 108482929: ubiquitin-activating enzyme E1 1-like isoform X1 [K03178; EC 6.2.1.45]
* 108463154: ubiquitin-activating enzyme E1 1-like [K03178; EC 6.2.1.45]
* 108479462: SUMO-activating enzyme subunit 1B-1-like [K10684; EC 6.2.1.45]
* 108459357: SUMO-activating enzyme subunit 1B-1-like [K10684; EC 6.2.1.45]
* 108479684: SUMO-activating enzyme subunit 2 [K10685; EC 6.2.1.45]
* 108476333: SUMO-activating enzyme subunit 2-like [K10685; EC 6.2.1.45]
* 108454051: NEDD8-activating enzyme E1 catalytic subunit [K10686; EC 6.2.1.64]
* 108470299: ubiquitin-conjugating enzyme E2 2-like [K10573; EC 2.3.2.23]
* 108473867: ubiquitin-conjugating enzyme E2 2 [K10573; EC 2.3.2.23]
* 108479699: ubiquitin-conjugating enzyme E2 2 [K10573; EC 2.3.2.23]
* 108479801: ubiquitin-conjugating enzyme E2 2-like [K10573; EC 2.3.2.23]
* 108481453: ubiquitin-conjugating enzyme E2 20 [K06688; EC 2.3.2.23]
* 108458184: probable ubiquitin-conjugating enzyme E2 C [K06688; EC 2.3.2.23]
* 108452004: probable ubiquitin-conjugating enzyme E2 C [K06688; EC 2.3.2.23]
* 108476244: ubiquitin-conjugating enzyme E2 28 [K06689; EC 2.3.2.23]
* 108480013: ubiquitin-conjugating enzyme E2 10-like [K06689; EC 2.3.2.23]
* 108470759: ubiquitin-conjugating enzyme E2 28-like [K06689; EC 2.3.2.23]
* 108469808: ubiquitin-conjugating enzyme E2 10-like [K06689; EC 2.3.2.23]
* 108479608: ubiquitin-conjugating enzyme E2-17 kDa-like [K06689; EC 2.3.2.23]
* 108479982: ubiquitin-conjugating enzyme E2 28 [K06689; EC 2.3.2.23]
* 108467495: ubiquitin-conjugating enzyme E2-17 kDa-like [K06689; EC 2.3.2.23]
* 108476341: ubiquitin-conjugating enzyme E2 28 [K06689; EC 2.3.2.23]
* 108472439: ubiquitin-conjugating enzyme E2-17 kDa-like [K06689; EC 2.3.2.23]
* 108487200: ubiquitin-conjugating enzyme E2-17 kDa [K06689; EC 2.3.2.23]
* 108477114: ubiquitin-conjugating enzyme E2 10-like [K06689; EC 2.3.2.23]
* 108489758: ubiquitin-conjugating enzyme E2-17 kDa-like isoform X1 [K06689; EC 2.3.2.23]
* 108455911: ubiquitin-conjugating enzyme E2-17 kDa-like [K06689; EC 2.3.2.23]
* 108450336: ubiquitin-conjugating enzyme E2-17 kDa-like [K06689; EC 2.3.2.23]
* 108457467: ubiquitin-conjugating enzyme E2-17 kDa-like [K06689; EC 2.3.2.23]
* 108457646: ubiquitin-conjugating enzyme E2-17 kDa [K06689; EC 2.3.2.23]
* 108466137: ubiquitin-conjugating enzyme E2 10-like [K06689; EC 2.3.2.23]
* 108452081: ubiquitin-conjugating enzyme E2 11-like isoform X1 [K06689; EC 2.3.2.23]
* 108453970: ubiquitin-conjugating enzyme E2 10 [K06689; EC 2.3.2.23]
* 108487031: constitutive photomorphogenesis protein 10 isoform X1 [K20217; EC 2.3.2.23]
* 108483708: ubiquitin-conjugating enzyme E2 13 [K10575; EC 2.3.2.23]
* 108484625: ubiquitin-conjugating enzyme E2 7 [K10575; EC 2.3.2.23]
* 108459600: ubiquitin-conjugating enzyme E2 7-like [K10575; EC 2.3.2.23]
* 108451977: ubiquitin-conjugating enzyme E2 7 isoform X1 [K10575; EC 2.3.2.23]
* 108480401: ubiquitin-conjugating enzyme E2 5-like [K10576; EC 2.3.2.23]
* 108474089: ubiquitin-conjugating enzyme E2 4-like [K10576; EC 2.3.2.23]
* 108467624: ubiquitin-conjugating enzyme E2 4 [K10576; EC 2.3.2.23]
* 108485846: ubiquitin-conjugating enzyme E2-23 kDa-like [K10576; EC 2.3.2.23]
* 108454881: ubiquitin-conjugating enzyme E2-23 kDa-like [K10576; EC 2.3.2.23]
* 108481173: SUMO-conjugating enzyme SCE1-like [K10577]
* 108474073: SUMO-conjugating enzyme SCE1 [K10577]
* 108452370: SUMO-conjugating enzyme SCE1-like isoform X1 [K10577]
* 108452065: SUMO-conjugating enzyme SCE1-like [K10577]
* 108456657: ubiquitin-conjugating enzyme E2 32 [K10578; EC 2.3.2.23]
* 108487021: ubiquitin-conjugating enzyme E2 32-like [K10578; EC 2.3.2.23]
* 108487020: ubiquitin-conjugating enzyme E2 32-like [K10578; EC 2.3.2.23]
* 108486987: ubiquitin-conjugating enzyme E2 34-like [K04554; EC 2.3.2.23]
* 108486569: ubiquitin-conjugating enzyme E2 34-like [K04554; EC 2.3.2.23]
* 108478380: ubiquitin-conjugating enzyme E2 27-like [K04649; EC 2.3.2.23]
* 108476655: ubiquitin-conjugating enzyme E2 27 [K04649; EC 2.3.2.23]
* 108485579: NEDD8-conjugating enzyme Ubc12-like [K10579; EC 2.3.2.34]
* 108479783: NEDD8-conjugating enzyme Ubc12-like [K10579; EC 2.3.2.34]
* 108476831: NEDD8-conjugating enzyme Ubc12 [K10579; EC 2.3.2.34]
* 108465036: NEDD8-conjugating enzyme Ubc12-like [K10579; EC 2.3.2.34]
* 108470741: ubiquitin-conjugating enzyme E2 35 [K10580; EC 2.3.2.23]
* 108480379: ubiquitin-conjugating enzyme E2 36-like isoform X1 [K10580; EC 2.3.2.23]
* 108482243: ubiquitin-conjugating enzyme E2 36-like [K10580; EC 2.3.2.23]
* 108461275: ubiquitin-conjugating enzyme E2 36-like [K10580; EC 2.3.2.23]
* 108450720: ubiquitin-conjugating enzyme E2 36-like [K10580; EC 2.3.2.23]
* 108475896: putative ubiquitin-conjugating enzyme E2 38 [K10581; EC 2.3.2.24]
* 108470392: probable ubiquitin-conjugating enzyme E2 26 isoform X1 [K10581; EC 2.3.2.24]
* 108483580: probable ubiquitin-conjugating enzyme E2 25 isoform X1 [K10581; EC 2.3.2.24]
* 108489657: probable ubiquitin-conjugating enzyme E2 24 isoform X1 [K10581; EC 2.3.2.24]
* 108484013: probable ubiquitin-conjugating enzyme E2 24 [K10581; EC 2.3.2.24]
* 108482225: putative ubiquitin-conjugating enzyme E2 38 [K10581; EC 2.3.2.24]
* 108456106: putative ubiquitin-conjugating enzyme E2 38 [K10581; EC 2.3.2.24]
* 108460544: probable ubiquitin-conjugating enzyme E2 23 isoform X1 [K10581; EC 2.3.2.24]
* 108474144: ubiquitin-conjugating enzyme E2 22 [K10583; EC 2.3.2.23]
* 108480366: probable ubiquitin-conjugating enzyme E2 18 isoform X1 [K10688; EC 2.3.2.23, 2.3.2.25]
* 108477213: probable ubiquitin-conjugating enzyme E2 16 [K10688; EC 2.3.2.23, 2.3.2.25]
* 108470168: probable ubiquitin-conjugating enzyme E2 16 [K10688; EC 2.3.2.23, 2.3.2.25]
* 108454520: probable ubiquitin-conjugating enzyme E2 18 [K10688; EC 2.3.2.23, 2.3.2.25]
* 108467019: E3 ubiquitin-protein ligase UPL7 isoform X1 [K10588; EC 2.3.2.26]
* 108489253: E3 ubiquitin-protein ligase UPL6-like [K10589; EC 2.3.2.26]
* 108457292: E3 ubiquitin-protein ligase UPL6-like isoform X1 [K10589; EC 2.3.2.26]
* 108480325: E3 ubiquitin-protein ligase UPL3-like [K10590; EC 2.3.2.26]
* 108479247: E3 ubiquitin-protein ligase UPL3-like [K10590; EC 2.3.2.26]
* 108466926: E3 ubiquitin-protein ligase UPL3-like [K10590; EC 2.3.2.26]
* 108489361: E3 ubiquitin-protein ligase UPL4 [K10590; EC 2.3.2.26]
* 108451788: E3 ubiquitin-protein ligase UPL2-like [K10592; EC 2.3.2.26]
* 108452797: E3 ubiquitin-protein ligase UPL2-like [K10592; EC 2.3.2.26]
* 108482654: E3 ubiquitin-protein ligase UPL1 isoform X1 [K10592; EC 2.3.2.26]
* 108457009: probable ubiquitin conjugation factor E4 [K10597; EC 2.3.2.27]
* 108470431: E3 ubiquitin-protein ligase CHIP-like isoform X1 [K09561; EC 2.3.2.27]
* 108466437: E3 ubiquitin-protein ligase CHIP-like isoform X1 [K09561; EC 2.3.2.27]
* 108479975: peptidyl-prolyl cis-trans isomerase CYP65 [K10598; EC 5.2.1.8]
* 108476195: pre-mRNA-processing factor 19-like [K10599; EC 2.3.2.27]
* 108480868: pre-mRNA-processing factor 19 homolog 1-like isoform X1 [K10599; EC 2.3.2.27]
* 108457269: pre-mRNA-processing factor 19 [K10599; EC 2.3.2.27]
* 108455268: pre-mRNA-processing factor 19-like [K10599; EC 2.3.2.27]
* 108473357: E3 ubiquitin-protein ligase SINAT5-like [K04506; EC 2.3.2.27]
* 108476700: E3 ubiquitin-protein ligase SINAT3 [K04506; EC 2.3.2.27]
* 108482293: E3 ubiquitin-protein ligase SINAT2 isoform X1 [K04506; EC 2.3.2.27]
* 108470780: E3 ubiquitin-protein ligase SINA-like 10 [K04506; EC 2.3.2.27]
* 108456772: E3 ubiquitin-protein ligase SINAT5-like [K04506; EC 2.3.2.27]
* 108487311: E3 ubiquitin-protein ligase SINAT2-like [K04506; EC 2.3.2.27]
* 108487491: E3 ubiquitin-protein ligase SINAT5-like [K04506; EC 2.3.2.27]
* 108467842: E3 ubiquitin-protein ligase SINAT5-like [K04506; EC 2.3.2.27]
* 108454141: E3 ubiquitin-protein ligase SINAT5-like [K04506; EC 2.3.2.27]
* 108461533: E3 ubiquitin-protein ligase SINAT2-like [K04506; EC 2.3.2.27]
* 108463997: E3 ubiquitin-protein ligase SINAT3-like isoform X1 [K04506; EC 2.3.2.27]
* 108464695: E3 ubiquitin-protein ligase SINAT2 [K04506; EC 2.3.2.27]
* 108453854: E3 ubiquitin-protein ligase SINAT5-like [K04506; EC 2.3.2.27]
* 108473881: E3 ubiquitin-protein ligase COP1-like [K10143; EC 2.3.2.27]
* 108454940: WD repeat-containing protein RUP2-like [K10143; EC 2.3.2.27]
* 108458445: E3 ubiquitin-protein ligase COP1-like [K10143; EC 2.3.2.27]
* 108485753: WD repeat-containing protein RUP2-like [K10143; EC 2.3.2.27]
* 108480829: E3 ubiquitin-protein ligase MIEL1-like [K10144; EC 2.3.2.27]
* 108478238: E3 ubiquitin-protein ligase MIEL1 isoform X1 [K10144; EC 2.3.2.27]
* 108457966: E3 ubiquitin-protein ligase MIEL1-like [K10144; EC 2.3.2.27]
* 108474656: E3 ubiquitin-protein ligase MIEL1-like [K10144; EC 2.3.2.27]
* 108484295: E3 ubiquitin-protein ligase MIEL1-like [K10144; EC 2.3.2.27]
* 108463797: E3 ubiquitin-protein ligase MIEL1-like [K10144; EC 2.3.2.27]
* 108470077: E4 SUMO-protein ligase PIAL2-like [K04706; EC 2.3.2.-]
* 108467800: ERAD-associated E3 ubiquitin-protein ligase HRD1B-like isoform X1 [K10601; EC 2.3.2.27]
* 108457241: ERAD-associated E3 ubiquitin-protein ligase HRD1B-like [K10601; EC 2.3.2.27]
* 108469135: E3 ubiquitin-protein ligase FANCL [K10606; EC 2.3.2.27]
* 108468083: RING-box protein 1a [K03868; EC 2.3.2.32]
* 108469121: RING-box protein 1a-like [K03868; EC 2.3.2.32]
* 108488019: RING-box protein 1-like [K03868; EC 2.3.2.32]
* 108489532: cullin-1-like [K03347]
* 108479602: cullin-1 [K03347]
* 108483524: cullin-1-like [K03347]
* 108456884: cullin-1-like [K03347]
* 108481325: uncharacterized protein LOC108481325 [K03094]
* 108481621: SKP1-like protein 14 [K03094]
* 108478959: SKP1-like protein 1B [K03094]
* 108479581: SKP1-like protein 1A [K03094]
* 108468845: SKP1-like protein 14 [K03094]
* 108487755: SKP1-like protein 11 [K03094]
* 108459225: SKP1-like protein 1B [K03094]
* 108460734: SKP1-like protein 1A [K03094]
* 108460755: SKP1-like protein 1B [K03094]
* 108480402: F-box protein SKP2A-like [K03875]
* 108476028: F-box protein SKP2A [K03875]
* 108464200: F-box protein SKP2B-like [K03875]
* 108482206: LOW QUALITY PROTEIN: transcription elongation factor B polypeptide 1 [K03872]
* 108484137: transcription elongation factor B polypeptide 1-like [K03872]
* 108467701: uncharacterized protein LOC108467701 [K03873]
* 108482781: cullin-3A [K03869]
* 108460606: cullin-3A-like isoform X1 [K03869]
* 108452976: cullin-3A-like [K03869]
* 108489638: cullin-4-like [K10609]
* 108486440: cullin-4-like [K10609]
* 108460847: cullin-4-like isoform X1 [K10609]
* 108475900: DNA damage-binding protein 1a [K10610]
* 108484537: protein DAMAGED DNA-BINDING 2 [K10140]
* 108450388: DNA excision repair protein ERCC-8 [K10570]
* 108470678: light-mediated development protein DET1 isoform X1 [K10571]
* 108451225: anaphase-promoting complex subunit 11 [K03358]
* 108464370: anaphase-promoting complex subunit 2 [K03349]
* 108482701: cell division cycle 20.2, cofactor of APC complex-like [K03363]
* 108456785: cell division cycle 20.2, cofactor of APC complex-like isoform X1 [K03363]
* 108456786: cell division cycle 20.2, cofactor of APC complex-like [K03363]
* 108454608: cell division cycle 20.2, cofactor of APC complex-like [K03363]
* 108450770: cell division cycle 20.2, cofactor of APC complex-like [K03363]
* 108480438: protein FIZZY-RELATED 2-like [K03364]
* 108489229: protein FIZZY-RELATED 3 isoform X1 [K03364]
* 108469285: protein FIZZY-RELATED 2-like [K03364]
* 108454565: protein FIZZY-RELATED 2 [K03364]
* 108467041: anaphase-promoting complex subunit 1 [K03348]
* 108481004: cell division cycle protein 27 homolog B-like isoform X1 [K03350]
* 108484017: cell division cycle protein 27 homolog B-like [K03350]
* 108461205: cell division cycle protein 27 homolog B-like [K03350]
* 108487443: anaphase-promoting complex subunit 4 isoform X1 [K03351]
* 108473800: anaphase-promoting complex subunit 5 [K03352]
* 108480745: anaphase-promoting complex subunit 6 isoform X1 [K03353]
* 108460553: anaphase-promoting complex subunit 7 [K03354]
* 108461211: anaphase-promoting complex subunit 8 [K03355]
* 108470203: anaphase-promoting complex subunit 10 isoform X1 [K03357]
* 108461556: anaphase-promoting complex subunit 13 [K12456]

The pathway described above: Ubiquitin mediated proteolysis - Gossypium arboreum (tree cotton)
KEGG pathway gab04120
Class: Genetic Information Processing > Folding, sorting and degradation

Protein ubiquitination plays an important role in eukaryotic cellular processes. It mainly functions as a signal for 26S proteasome dependent protein degradation. The addition of ubiquitin to proteins being degraded is performed by a reaction cascade consisting of three enzymes, named E1 (ubiquitin activating enzyme), E2 (ubiquitin conjugating enzyme), and E3 (ubiquitin ligase). Each E3 has specificity to its substrate, or proteins to be targeted by ubiquitination. Many E3s are discovered in eukaryotes and they are classified into four types: HECT type, U-box type, single RING-finger type, and multi-subunit RING-finger type. Multi-subunit RING-finger E3s are exemplified by cullin-Rbx E3s and APC/C. They consist of a RING-finger-containing subunit (RBX1 or RBX2) that functions to bind E2s, a scaffold-like cullin molecule, adaptor proteins, and a target recognizing subunit that binds substrates.

Related pathways
* Proteasome
